L-serine biosynthesis in Actinomadura pelletieri DSM 43383

Class: Amino-acid biosynthesis. Proteins placed by automatic annotation (unreviewed entries).

Sub-pathway: L-serine from 3-phospho-D-glycerate
Step 1 of 3: phosphoglycerate dehydrogenase (EC 1.1.1.95); 2-oxoglutarate reductase (EC 1.1.1.399). Genes: BZB76_3623 (A0A495QQH2)
  (2R)-3-phosphoglycerate + NAD(+) = 3-phosphooxypyruvate + NADH + H(+) [RHEA:12641]
  (R)-2-hydroxyglutarate + NAD(+) = 2-oxoglutarate + NADH + H(+) [RHEA:49612]
Step 2 of 3: phosphoserine transaminase (EC 2.6.1.52). Genes: serC (BZB76_5116, A0A495QJF3)
  O-phospho-L-serine + 2-oxoglutarate = 3-phosphooxypyruvate + L-glutamate [RHEA:14329]
  4-(phosphooxy)-L-threonine + 2-oxoglutarate = (R)-3-hydroxy-2-oxo-4-phosphooxybutanoate + L-glutamate [RHEA:16573]
Step 3 of 3: phosphoserine phosphatase (EC 3.1.3.3). Genes: BZB76_0594 (A0A495QYF1)
  O-phospho-D-serine + H2O = D-serine + phosphate [RHEA:24873]
  O-phospho-L-serine + H2O = L-serine + phosphate [RHEA:21208]
